Organism: Allomuricauda ruestringensis DSM 13258. Proteins placed by automatic annotation (unreviewed entries).

Sub-pathway: D-glyceraldehyde 3-phosphate and acetaldehyde from 2-deoxy-alpha-D-ribose 1-phosphate
Step 2 of 2: deoxyribose-phosphate aldolase (EC 4.1.2.4). Genes: deoC (Murru_2232, G2PMV9)
  2-deoxy-D-ribose 5-phosphate = D-glyceraldehyde 3-phosphate + acetaldehyde [RHEA:12821]

Pathway: 2-deoxy-D-ribose 1-phosphate degradation (carbohydrate degradation) in Allomuricauda ruestringensis DSM 13258.
